Glycolipid desaturation

Organism: Oryza punctata
Source: Plant Reactome R-OPU-1119300

Inferred computationally, by protein orthology, from the curated rice pathway; names of forms and residue numbers follow that pathway's proteins.

Part of: Fatty acid and lipid metabolism

Steps, following the curated links (steps without a link are placed after those that make their inputs):

(1) 18:1-16:1-MGDG->18:2-16:1-MGDG
18:1-16:1-MGDG => 18:2-16:1-MGDG
Location: cytosol
Catalysed by: Omega-6-fatty acid desaturase, omega-6 fatty acid desaturase activity
Where:
  Omega-6-fatty acid desaturase = any of OPUNC02G27810, OPUNC08G14160
Next: step 2

(2) 18:2-16:1-MGDG->18:3-16:1-MGDG
18:2-16:1-MGDG => 18:3-16:1-MGDG
Location: cytosol
Catalysed by: OPUNC03G12980, omega-3 fatty acid desaturase activity (EC 1.14.99)
Next: step 3

(3) 18:3-16:1-MGDG->18:3-16:2-MGDG
18:3-16:1-MGDG => 18:3-16:2-MGDG
Location: cytosol
Catalysed by: Omega-6-fatty acid desaturase, omega-6 fatty acid desaturase activity
Next: step 8

(4) 18:2-16:1-MGDG->18:2-16:2-MGDG
18:2-16:1-MGDG => 18:2-16:2-MGDG
Location: cytosol
Catalysed by: Omega-6-fatty acid desaturase, omega-6 fatty acid desaturase activity
Next: step 9

(5) 18:1-16:1-MGDG->18:1-16:2-MGDG
18:1-16:1-MGDG => 18:1-16:2-MGDG
Location: cytosol
Catalysed by: Omega-6-fatty acid desaturase, omega-6 fatty acid desaturase activity
Next: step 10, step 6

(6) 18:1-16:2-MGDG->18:2-16:2-MGDG
18:1-16:2-MGDG => 18:2-16:2-MGDG
Location: cytosol
Catalysed by: Omega-6-fatty acid desaturase, omega-6 fatty acid desaturase activity
Next: step 9, step 7

(7) 18:2-16:2-MGDG->18:3-16:2-MGDG
18:2-16:2-MGDG => 18:3-16:2-MGDG
Location: cytosol
Catalysed by: OPUNC03G12980, omega-3 fatty acid desaturase activity (EC 1.14.99)
Next: step 8

(8) 18:3-16:2-MGDG->18:3-16:3-MGDG
18:3-16:2-MGDG => 18:3-16:3-MGDG
Location: cytosol
Catalysed by: OPUNC03G12980, omega-3 fatty acid desaturase activity (EC 1.14.99)

(9) 18:2-16:2-MGDG->18:2-16:3-MGDG
18:2-16:2-MGDG => 18:2-16:3-MGDG
Location: cytosol
Catalysed by: OPUNC03G12980, omega-3 fatty acid desaturase activity (EC 1.14.99)
Next: step 12

(10) 18:1-16:2-MGDG->18:1-16:3-MGDG
18:1-16:2-MGDG => 18:1-16:3-MGDG
Location: cytosol
Catalysed by: OPUNC03G12980, omega-3 fatty acid desaturase activity (EC 1.14.99)
Next: step 11

(11) 18:1-16:3-MGDG->18:2-16:3-MGDG
18:1-16:3-MGDG => 18:2-16:3-MGDG
Location: cytosol
Catalysed by: Omega-6-fatty acid desaturase, omega-6 fatty acid desaturase activity
Next: step 12

(12) 18:2-16:3-MGDG->18:3-16:3-MGDG
18:2-16:3-MGDG => 18:3-16:3-MGDG
Location: cytosol
Catalysed by: OPUNC03G12980, omega-3 fatty acid desaturase activity (EC 1.14.99)

(13) 18:1-16:0-MGDG->18:2-16:0-MGDG
18:1-16:0-MGDG => 18:2-16:0-MGDG
Location: cytosol
Catalysed by: Omega-6-fatty acid desaturase, omega-6 fatty acid desaturase activity
Next: step 14

(14) 18:2-16:0-MGDG->18:3-16:0-MGDG
18:2-16:0-MGDG => 18:3-16:0-MGDG
Location: cytosol
Catalysed by: OPUNC03G12980, omega-3 fatty acid desaturase activity (EC 1.14.99)

(15) 18:2-18:2-DGDG->18:3-18:2-DGDG
18:2-18:2-DGDG => 18:3-18:2-DGDG
Location: cytosol
Catalysed by: OPUNC03G12980, omega-3 fatty acid desaturase activity (EC 1.14.99)
Next: step 16

(16) 18:3-18:2-DGDG->18:3-18:3-DGDG
18:3-18:2-DGDG => 18:3-18:3-DGDG
Location: cytosol
Catalysed by: OPUNC03G12980, omega-3 fatty acid desaturase activity (EC 1.14.99)

(17) 18:2-18:2-DGDG->18:2-18:3-DGDG
18:2-18:2-DGDG => 18:2-18:3-DGDG
Location: cytosol
Catalysed by: OPUNC03G12980, omega-3 fatty acid desaturase activity (EC 1.14.99)
Next: step 18

(18) 18:2-18:3-DGDG->18:3-18:3-DGDG
18:2-18:3-DGDG => 18:3-18:3-DGDG
Location: cytosol
Catalysed by: OPUNC03G12980, omega-3 fatty acid desaturase activity (EC 1.14.99)

(19) 18:1-16:0-DGDG->18:2-16:0-DGDG
18:1-16:0-DGDG => 18:2-16:0-DGDG
Location: cytosol
Catalysed by: Omega-6-fatty acid desaturase, omega-6 fatty acid desaturase activity
Next: step 20

(20) 18:2-16:0-DGDG->18:3-16:0-DGDG
18:2-16:0-DGDG => 18:3-16:0-DGDG
Location: cytosol
Catalysed by: OPUNC03G12980, omega-3 fatty acid desaturase activity (EC 1.14.99)

(21) 18:2-18:2-MGDG->18:2-18:3-MGDG
18:2-18:2-MGDG => 18:2-18:3-MGDG
Location: cytosol
Catalysed by: OPUNC03G12980, omega-3 fatty acid desaturase activity (EC 1.14.99)
Next: step 22

(22) 18:2-18:3-MGDG->18:3-18:3-MGDG
18:2-18:3-MGDG => 18:3-18:3-MGDG
Location: cytosol
Catalysed by: OPUNC03G12980, omega-3 fatty acid desaturase activity (EC 1.14.99)

(23) 18:2-18:2-MGDG->18:3-18:2-MGDG
18:2-18:2-MGDG => 18:3-18:2-MGDG
Location: cytosol
Catalysed by: OPUNC03G12980, omega-3 fatty acid desaturase activity (EC 1.14.99)
Next: step 24

(24) 18:3-18:2-MGDG->18:3-18:3-MGDG
18:3-18:2-MGDG => 18:3-18:3-MGDG
Location: cytosol
Catalysed by: OPUNC03G12980, omega-3 fatty acid desaturase activity (EC 1.14.99)

(25) 16:0-18:2-DGDG->16:0-18:3-DGDG
16:0-18:2-DGDG => 16:0-18:3-DGDG
Location: cytosol
Catalysed by: OPUNC03G12980, omega-3 fatty acid desaturase activity (EC 1.14.99)

Members (3): OPUNC02G27810, OPUNC03G12980, OPUNC08G14160